L-lysine degradation via saccharopine pathway in Pigmentiphaga humi

Class: Amino-acid degradation. Proteins placed by automatic annotation (unreviewed entries).

Sub-pathway: glutaryl-CoA from L-lysine
Step 6 of 6: dihydrolipoyllysine-residue succinyltransferase (EC 2.3.1.61). Genes: sucB (PIGHUM_02386, A0A3P4B464)
  N(6)-[(R)-dihydrolipoyl]-L-lysyl-[protein] + succinyl-CoA = N(6)-[(R)-S(8)-succinyldihydrolipoyl]-L-lysyl-[protein] + CoA [RHEA:15213]
